# RNA processing > RNA surveillance > exosome complex > associated co-factor activities > Nuclear Exosome Targeting (NEXT) activation complex > RNA helicase component MTR4/HEN2

Organism: Asparagus officinalis
Source: MapMan bin assignment (PLAZA 5.0)

Genes assigned to this bin (1):
- evm.TU.AsparagusV1_10.1332.V1.1

Identifier: 16.4.1.2.3.1
Parent bin: RNA processing > RNA surveillance > exosome complex > associated co-factor activities > Nuclear Exosome Targeting (NEXT) activation complex
